Organism: Ramlibacter humi. Proteins placed by automatic annotation (unreviewed entries).

Sub-pathway: L-tryptophan from chorismate
Step 1 of 5: anthranilate synthase (EC 4.1.3.27). Genes: trpE (EZ216_11010, A0A4Z0BTY9)
  chorismate + L-glutamine = anthranilate + pyruvate + L-glutamate + H(+) [RHEA:21732]
Step 2 of 5: anthranilate phosphoribosyltransferase (EC 2.4.2.18). Genes: trpD (EZ216_10990, A0A4Z0BTB3)
  N-(5-phospho-beta-D-ribosyl)anthranilate + diphosphate = 5-phospho-alpha-D-ribose 1-diphosphate + anthranilate [RHEA:11768]
Step 3 of 5: phosphoribosylanthranilate isomerase (EC 5.3.1.24). Genes: trpF (EZ216_10645, A0A4Z0BZX0)
  N-(5-phospho-beta-D-ribosyl)anthranilate = 1-(2-carboxyphenylamino)-1-deoxy-D-ribulose 5-phosphate [RHEA:21540]
Step 4 of 5: indole-3-glycerol-phosphate synthase (EC 4.1.1.48). Genes: trpC (EZ216_10985, A0A4Z0BQX9)
  1-(2-carboxyphenylamino)-1-deoxy-D-ribulose 5-phosphate + H(+) = (1S,2R)-1-C-(indol-3-yl)glycerol 3-phosphate + CO2 + H2O [RHEA:23476]
Step 5 of 5: tryptophan synthase (EC 4.2.1.20). Genes: trpB (EZ216_10640, A0A4Z0BXU3), trpA (EZ216_10635, A0A4Z0BZH8)
  (1S,2R)-1-C-(indol-3-yl)glycerol 3-phosphate + L-serine = D-glyceraldehyde 3-phosphate + L-tryptophan + H2O [RHEA:10532]

Pathway: L-tryptophan biosynthesis (amino-acid biosynthesis) in Ramlibacter humi.
